(R)-pantothenate biosynthesis in Nocardioides terrae

Class: Cofactor biosynthesis. Proteins placed by automatic annotation (unreviewed entries).

Sub-pathway: (R)-pantoate from 3-methyl-2-oxobutanoate
Step 1 of 2: 3-methyl-2-oxobutanoate hydroxymethyltransferase (EC 2.1.2.11). Genes: panB (SAMN04487968_109122, A0A1I1L2Z9)
  (6R)-5,10-methylene-5,6,7,8-tetrahydrofolate + 3-methyl-2-oxobutanoate + H2O = 2-dehydropantoate + (6S)-5,6,7,8-tetrahydrofolate [RHEA:11824]
Step 2 of 2: 2-dehydropantoate 2-reductase (EC 1.1.1.169). Genes: SAMN04487968_1202 (A0A1I1NRK4)
  (R)-pantoate + NADP(+) = 2-dehydropantoate + NADPH + H(+) [RHEA:16233]

Sub-pathway: beta-alanine from L-aspartate
Step 1 of 1: aspartate 1-decarboxylase (EC 4.1.1.11). Genes: panD (SAMN04487968_104233, A0A1I1H8J5)
  L-aspartate + H(+) = beta-alanine + CO2 [RHEA:19497]

Sub-pathway: (R)-pantothenate from (R)-pantoate and beta-alanine
Step 1 of 1: pantoate--beta-alanine ligase (AMP-forming) (EC 6.3.2.1). Genes: panC (SAMN04487968_104232, A0A1I1H8I9)
  (R)-pantoate + beta-alanine + ATP = (R)-pantothenate + AMP + diphosphate + H(+) [RHEA:10912]
